panAsp_v1 (panAsp-GEM): Chlorocyclohexane and chlorobenzene degradation
Organism: Aspergillus oryzae
3 reactions.

1. OtherAsp_R04500
   2-Chloro-2,5-dihydro-5-oxofuran-2-acetate <-> Hydrochloric acid + cis-4-Carboxymethylenebut-2-en-4-olide  (cytoplasm)
   Note: Added from OtherAsp via addRxnsAndMets()

2. OtherAsp_R05483
   Hydrochloric acid + 1,2,4-Trichlorobenzene <-> 1,3,4,6-Tetrachloro-1,4-cyclohexadiene  (cytoplasm)
   Note: Added from OtherAsp via addRxnsAndMets()

3. OtherAsp_R05484
   2,4,5-Trichloro-2,5-cyclohexadiene-1-ol <-> Hydrochloric acid + 2,5-Dichlorophenol  (cytoplasm)
   Note: Added from OtherAsp via addRxnsAndMets()